Complex: Predicted complex ADCY10-BAZ2A-KBTBD8-ZNF692
Organism: Homo sapiens
Complex Portal accession: CPX-23762

Components:
- KBTBD8 (Kelch repeat and BTB domain-containing protein 8, UniProt Q8NFY9)
- ADCY10 (Adenylate cyclase type 10, UniProt Q96PN6)
- ZNF692 (Zinc finger protein 692, UniProt Q9BU19)
- BAZ2A (Bromodomain adjacent to zinc finger domain protein 2A, UniProt Q9UIF9)

hu.MAP: huMAP3_04197.1
Evidence: machine learning method evidence used in automatic assertion (ECO:0008004)